Organism: Pseudarthrobacter siccitolerans. Proteins placed by automatic annotation (unreviewed entries).

Sub-pathway: 5-phospho-alpha-D-ribose 1-diphosphate from D-ribose 5-phosphate (route I)
Step 1 of 1: ribose-phosphate diphosphokinase (EC 2.7.6.1). Genes: prs (ARTSIC4J27_2946, A0A024H4A8)
  D-ribose 5-phosphate + ATP = 5-phospho-alpha-D-ribose 1-diphosphate + AMP + H(+) [RHEA:15609]

Pathway: 5-phospho-alpha-D-ribose 1-diphosphate biosynthesis (metabolic intermediate biosynthesis) in Pseudarthrobacter siccitolerans.
